Purine biosynthesis in Mangrovivirga cuniculi R1DC9

Genome GCF_005166025.1 (Bacteroidota); 13 of 20 orthologous groups present.

- PurD, Phosphoribosylamine-glycine ligase (COG0151; EC 6.3.4.13): DCC35_RS17655 (WP_137092044.1, 424 aa)
- PurN, Folate-dependent phosphoribosylglycinamide formyltransferase (COG0299; EC 2.1.2.2): DCC35_RS00660 (WP_137088960.1, 194 aa)
- PurL1, Phosphoribosylformylglycinamidine (FGAM) synthase, synthetase domain (COG0046; EC 6.3.5.3): DCC35_RS15480 (WP_137091665.1, 1226 aa)
- PurL2, Phosphoribosylformylglycinamidine (FGAM) synthase, glutamine amidotransferase domain (COG0047; EC 6.3.5.3): DCC35_RS15480 (WP_137091665.1, 1226 aa)
- PurM, Phosphoribosylaminoimidazole (AIR) synthetase (COG0150; EC 6.3.3.1): DCC35_RS03110 (WP_137089420.1, 389 aa)
- PurK, Phosphoribosylaminoimidazole carboxylase (NCAIR synthetase) (COG0026; EC 6.3.4.18): DCC35_RS00955 (WP_137089017.1, 380 aa)
- PurE, Phosphoribosylcarboxyaminoimidazole (NCAIR) mutase (COG0041; EC 5.4.99.18): DCC35_RS00960 (WP_137089018.1, 167 aa)
- PurC, Phosphoribosylaminoimidazole-succinocarboxamide (SAICAR) synthase (COG0152; EC 6.3.2.6): DCC35_RS12285 (WP_137091080.1, 314 aa)
- PurB, Adenylosuccinate lyase (COG0015; EC 4.3.2.2): DCC35_RS04595 (WP_137089681.1, 447 aa)
- PurH, Phosphoribosylaminoimidazolecarboxamide formyltransferase (AICAR transformylase) (COG0138; EC 2.1.2.3): DCC35_RS00665 (WP_137088961.1, 509 aa)
- GuaB, IMP dehydrogenase/GMP reductase (COG0516; EC 1.1.1.205): DCC35_RS01200 (WP_137092569.1, 491 aa)
- GuaA1, GMP synthase, glutamine amidotransferase domain (COG0518; EC 6.3.5.2): DCC35_RS08080 (WP_137090301.1, 509 aa), DCC35_RS10705 (WP_137090786.1, 245 aa)
- GuaA2, GMP synthase, PP-ATPase domain/subunit (COG0519; EC 6.3.5.2): DCC35_RS08080 (WP_137090301.1, 509 aa)
Not found in this genome: PurF (COG0034), PurT (COG0027), PurU (COG0788), PurS (COG1828), PurP (COG1759), PurO (COG3363), PurA (COG0104)
